L-kynurenine degradation in Arenaria interpres

Class: Amino-acid degradation. Proteins placed by automatic annotation (unreviewed entries).

Sub-pathway: kynurenate from L-kynurenine
Step 1 of 2: kynurenine--oxoglutarate transaminase (EC 2.6.1.7); cysteine-S-conjugate beta-lyase (EC 4.4.1.13); kynurenine--glyoxylate transaminase (EC 2.6.1.63). Genes: Kyat3 (AREINT_R04931, A0A7L0HZ22)
  L-kynurenine + 2-oxoglutarate = kynurenate + L-glutamate + H2O [RHEA:65560]
  an S-substituted L-cysteine + H2O = a thiol + pyruvate + NH4(+) [RHEA:18121]
  L-kynurenine + glyoxylate = kynurenate + glycine + H2O [RHEA:65896]
  3-hydroxy-L-kynurenine + glyoxylate = xanthurenate + glycine + H2O [RHEA:65900]
